One subsystem of Path2Models BMID000000141242, a genome-scale metabolic model of Helicobacter acinonychis (strain Sheeba): 9 reactions and 5 genes.
The model assigns no subsystems; reactions are grouped by the KEGG pathway of their KEGG reaction, so a group may be only a fragment of its pathway. Arrows are two-way because the pipeline did not curate directions.

1. 4-hydroxy-3-polyprenylbenzoate carboxy-lyase, EC 4.1.1.-
   H(+) + 4-Hydroxy-3-polyprenylbenzoate <-> CO(2) + 2-Polyprenylphenol  (intracellular)
   Genes: HAC_RS02075 [Hac_0454] or HAC_RS07370 [Hac_1736]
   KEGG R04985

2. 3-octaprenyl-4-hydroxybenzoate carboxy-lyase, EC 4.1.1.-
   H(+) + 4-hydroxy-3-octaprenylbenzoate <-> CO(2) + 2-octaprenylphenol  (intracellular)
   Genes: HAC_RS02075 [Hac_0454] or HAC_RS07370 [Hac_1736]
   KEGG R04986

3. R06859, EC 2.1.1.163
   H(+) + Phylloquinone + S-adenosyl-L-homocysteine <-> S-adenosyl-L-methionine + demethylphylloquinone  (intracellular)
   Genes: ubiE [Hac_1743]
   KEGG R06859

4. S-adenosyl-L-methione:demethylmenaquinone methyltransferase, EC 2.1.1.163
   H(+) + S-adenosyl-L-homocysteine + Menaquinone <-> S-adenosyl-L-methionine + 2-Demethylmenaquinone  (intracellular)
   Genes: ubiE [Hac_1743]
   KEGG R04993

5. R08774, EC 2.1.1.201
   S-adenosyl-L-homocysteine + 2-Polyprenyl-3-methyl-6-methoxy-1,4-benzoquinone <-> S-adenosyl-L-methionine + 2-Polyprenyl-6-methoxy-1,4-benzoquinone  (intracellular)
   Genes: ubiE [Hac_1743]
   KEGG R08774

6. methyltransferase, EC 2.1.1.163, 2.1.1.201
   H(+) + S-adenosyl-L-homocysteine + 2-Octaprenyl-3-methyl-6-methoxy-1,4-benzoquinone <-> S-adenosyl-L-methionine + 6-methoxy-2-octaprenyl-1,4-benzoquinone  (intracellular)
   Genes: ubiE [Hac_1743]
   KEGG R04990

7. L-tyrosine:2-oxoglutarate aminotransferase, EC 2.6.1.1, 2.6.1.5, 2.6.1.57, 2.6.1.9
   2-oxoglutarate + L-tyrosine zwitterion <-> 3-(4-hydroxyphenyl)pyruvate + L-glutamate  (intracellular)
   Genes: HAC_RS03685 [Hac_0856]
   KEGG R00734

8. Polyisopentenylpyrolinate:4-hydroxybenzoate nonaprenyltransferase, EC 2.5.1.-, 2.5.1.39
   H(+) + diphosphate(3-) + 4-Hydroxy-3-polyprenylbenzoate <-> 4-hydroxybenzoate + all-trans-Polyprenyl diphosphate  (intracellular)
   Genes: mqnP [Hac_0195]
   KEGG R05000

9. all-trans-octaprenyl-diphosphate:4-hydroxybenzoate 3-octaprenyltransferase, EC 2.5.1.-, 2.5.1.39
   4-hydroxybenzoate + all-trans-Octaprenyl diphosphate <-> diphosphate(3-) + 4-hydroxy-3-octaprenylbenzoate  (intracellular)
   Genes: mqnP [Hac_0195]
   KEGG R05615

Subsystem: Ubiquinone and other terpenoid-quinone biosynthesis